FAD biosynthesis in Nocardiopsis aegyptia

Class: Cofactor biosynthesis. Proteins placed by automatic annotation (unreviewed entries).

Sub-pathway: FAD from FMN
Step 1 of 1: FAD synthase (EC 2.7.7.2); riboflavin kinase (EC 2.7.1.26). Genes: HNR10_004555 (A0A7Z0EQZ7)
  FMN + ATP + H(+) = FAD + diphosphate [RHEA:17237]
  riboflavin + ATP = FMN + ADP + H(+) [RHEA:14357]
